Siroheme biosynthesis in Flavobacterium sangjuense

Class: Porphyrin-containing compound metabolism. Proteins placed by automatic annotation (unreviewed entries).

Sub-pathway: sirohydrochlorin from precorrin-2
Step 1 of 1: precorrin-2 dehydrogenase (EC 1.3.1.76). Genes: cysG (GS03_01117, A0A4P7PTN6)
  precorrin-2 + NAD(+) = sirohydrochlorin + NADH + 2 H(+) [RHEA:15613]
